LPS lipid A biosynthesis in Geotalea uraniireducens Rf4

Class: Bacterial outer membrane biogenesis. Proteins placed by automatic annotation (unreviewed entries).

Member: UDP-3-O-(3-hydroxymyristoyl)glucosamine N-acyltransferase (EC 2.3.1.191). Genes: lpxD (Gura_3102, A5G649), lpxD (Gura_3235, A5G6H8)
  a UDP-3-O-[(3R)-3-hydroxyacyl]-alpha-D-glucosamine + a (3R)-hydroxyacyl-[ACP] = a UDP-2-N,3-O-bis[(3R)-3-hydroxyacyl]-alpha-D-glucosamine + holo-[ACP] + H(+) [RHEA:53836]
Member: lipid-A-disaccharide synthase (EC 2.4.1.182). Genes: lpxB (Gura_3232, A5G6H5)
  a lipid X + a UDP-2-N,3-O-bis[(3R)-3-hydroxyacyl]-alpha-D-glucosamine = a lipid A disaccharide + UDP + H(+) [RHEA:67828]
